Target: Gpc3
Organism: Rattus norvegicus (translated from human by orthology)
Identifier: A0A0G2KBA2

Regulation collected from pathway and interaction resources:
1. Cd81 acts on Gpc3 [Ramilowski2015; PMID 23665349]
2. Signalling regulators without a cited paper, each activates Gpc3: A6JVX0 [KEGG]; Furin [Wang]
3. A0A0G2JSI8 regulates transcription of Gpc3 [HTRIdb; PMID 20610535]
4. A6IUK8 regulates transcription of Gpc3 [HTRIdb; PMID 21245298]
5. Foxp3 regulates transcription of Gpc3 [HTRIdb; PMID 20554955]
6. Myc (Myc proto-oncogene protein) induces transcription of Gpc3 [ExTRI, NTNU.Curated; PMID 22706665]
7. Sp1 (Transcription factor Sp1) induces transcription of Gpc3 [ExTRI, GEREDB, NTNU.Curated, RegNetwork, TRED, DoRothEA confidence D; PMID 9651473]